Organism: Geodermatophilus dictyosporus. Proteins placed by automatic annotation (unreviewed entries).

Sub-pathway: UDP-alpha-D-glucuronate from UDP-alpha-D-glucose
Step 1 of 1: UDP-glucose 6-dehydrogenase (EC 1.1.1.22). Genes: SAMN05660464_2182 (A0A1I5MWR3), SAMN05660464_2579 (A0A1I5NKW7)
  UDP-alpha-D-glucose + 2 NAD(+) + H2O = UDP-alpha-D-glucuronate + 2 NADH + 3 H(+) [RHEA:23596]

Pathway: UDP-alpha-D-glucuronate biosynthesis (nucleotide-sugar biosynthesis) in Geodermatophilus dictyosporus.
